Organism: Triticum aestivum
Source: MapMan bin assignment (PLAZA 5.0)

Genes assigned to this bin (15):
LOC123045957, LOC123062619, LOC123071435, LOC123079776, LOC123088152, LOC123093524, LOC123100413, LOC123103318, LOC123111504, LOC123114063, LOC123120728, LOC123123555, LOC123129051, LOC123135105, LOC123142184

MapMan bin: Protein modification > phosphorylation > TKL protein kinase superfamily > receptor-like protein kinase (RLCK-IV)
Identifier: 18.4.1.34
Parent bin: Protein modification > phosphorylation > TKL protein kinase superfamily
